# Protein homeostasis > protein quality control > ER Quality Control (ERQC) machinery > BiP chaperone system > ERdj3B-BiP-SDF2 chaperone complex > co-chaperone component ERdj3a

Organism: Chlamydomonas reinhardtii
Source: MapMan bin assignment (PLAZA 5.0)

Genes assigned to this bin (1):
- CHLRE_07g320150v5 (uncharacterized protein)

Identifier: 19.1.1.2.1.2
Parent bin: Protein homeostasis > protein quality control > ER Quality Control (ERQC) machinery > BiP chaperone system > ERdj3B-BiP-SDF2 chaperone complex
